Phosphatidylglycerol biosynthesis in Virgibacillus salinus

Class: Phospholipid metabolism. Proteins placed by automatic annotation (unreviewed entries).

Sub-pathway: phosphatidylglycerol from CDP-diacylglycerol
Step 1 of 2: CDP-diacylglycerol--glycerol-3-phosphate 1-phosphatidyltransferase (EC 2.7.8.5). Genes: SAMN05216231_2065 (A0A1H1C416)
  a CDP-1,2-diacyl-sn-glycerol + sn-glycerol 3-phosphate = a 1,2-diacyl-sn-glycero-3-phospho-(1'-sn-glycero-3'-phosphate) + CMP + H(+) [RHEA:12593]
